Protein modification > methylation > lysine N-methyltransferase activities
Physcomitrium patens, MapMan bin assignment (MapMan store resource 542)

Identifier: 18.10.1
Parent bin: Protein modification > methylation
Child terms with annotated genes: Protein modification > methylation > lysine N-methyltransferase activities > SETD-type lysine N-methyltransferase (6); Protein modification > methylation > lysine N-methyltransferase activities > PrmA-type lysine N-methyltransferase (1)

Protein modification > methylation > lysine N-methyltransferase activities > SETD-type lysine N-methyltransferase (6):
pp3c19_10210v3.1, pp3c1_22230v3.1, pp3c1_8530v3.1, pp3c20_15200v3.1, pp3c22_6390v3.1, pp3c3_27330v3.1

Protein modification > methylation > lysine N-methyltransferase activities > PrmA-type lysine N-methyltransferase (1):
pp3c22_15620v3.1
